# Glyoxylate and dicarboxylate metabolism - Anaerotignum sp. MB30-C6
KEGG pathway anv00630
Organism: Anaerotignum sp. MB30-C6 (Prokaryotes > Bacteria > Clostridia > Anaerotignum)
Derived from the reference map by orthology, which does not show that the pathway is active here.
Class: Metabolism > Carbohydrate metabolism

[Reactions]
(2S)-Ethylmalonyl-CoA <=> (2R)-Ethylmalonyl-CoA (R09979, EC 5.1.99.1). Catalysed by methylmalonyl-CoA/ethylmalonyl-CoA epimerase: RBQ60_07820.
(S)-Methylmalonyl-CoA => (R)-Methylmalonyl-CoA. (R)-Methylmalonyl-CoA <=> (S)-Methylmalonyl-CoA (R02765, EC 5.1.99.1). Catalysed by methylmalonyl-CoA/ethylmalonyl-CoA epimerase: RBQ60_07820.
2-Phosphoglycolate => Glycolate. 2-Phosphoglycolate + H2O <=> Glycolate + Orthophosphate (R01334, EC 3.1.3.18). Catalysed by phosphoglycolate phosphatase: RBQ60_14895.
Glycine => L-Serine. 5,10-Methylenetetrahydrofolate + Glycine + H2O <=> Tetrahydrofolate + L-Serine (R00945, EC 2.1.2.1). Catalysed by glycine hydroxymethyltransferase: glyA (RBQ60_05110).
Glycine => Ammonia. Glycine + Tetrahydrofolate + NAD+ <=> 5,10-Methylenetetrahydrofolate + Ammonia + CO2 + NADH + H+ (R01221, EC 1.4.1.27). Catalysed by dihydrolipoyl dehydrogenase: lpdA (RBQ60_03375), lpdA (RBQ60_05190), lpdA (RBQ60_07760).
Citrate <=> cis-Aconitate. Citrate <=> cis-Aconitate + H2O (R01325, EC 4.2.1.3). Catalysed by aconitate hydratase: RBQ60_05305.
cis-Aconitate <=> Isocitrate. Isocitrate <=> cis-Aconitate + H2O (R01900, EC 4.2.1.3). Catalysed by aconitate hydratase: RBQ60_05305.
L-Glutamate => L-Glutamine. ATP + L-Glutamate + Ammonia <=> ADP + Orthophosphate + L-Glutamine (R00253, EC 6.3.1.2). Catalysed by glutamine synthetase: RBQ60_05445, RBQ60_10420.
D-Glycerate <=> 2-Hydroxy-3-oxopropanoate. D-Glycerate + NAD+ <=> 2-Hydroxy-3-oxopropanoate + NADH + H+ (R01745, EC 1.1.1.60). Catalysed by 2-hydroxy-3-oxopropionate reductase: RBQ60_03380.
D-Glycerate <=> 2-Hydroxy-3-oxopropanoate. D-Glycerate + NADP+ <=> 2-Hydroxy-3-oxopropanoate + NADPH + H+ (R01747, EC 1.1.1.60). Catalysed by 2-hydroxy-3-oxopropionate reductase: RBQ60_03380.
D-Glycerate => 2-Phospho-D-glycerate. D-Glycerate + ATP <=> 2-Phospho-D-glycerate + ADP (R08572, EC 2.7.1.165). Catalysed by glycerate 2-kinase: RBQ60_10310.
4-Hydroxy-2-oxoglutarate <=> Pyruvate + Glyoxylate (R00470, EC 4.1.3.42). Catalysed by 2-dehydro-3-deoxyphosphogluconate aldolase / (4S)-4-hydroxy-2-oxoglutarate aldolase: eda (RBQ60_10450), RBQ60_10460.
